Oxidative phosphorylation in Geobacter pickeringii

Class: Energy metabolism. Proteins placed by automatic annotation (unreviewed entries).

Member: cytochrome-c oxidase (EC 7.1.1.9). Genes: GPICK_14415 (A0A0B5BGW9)
  4 Fe(II)-[cytochrome c] + O2 + 8 H(+)(in) = 4 Fe(III)-[cytochrome c] + 2 H2O + 4 H(+)(out) [RHEA:11436]
